Alanine and Aspartate Metabolism in Thermus thermophilus HB8
Subsystem of EMBL GEMs Thermus thermophilus HB8, a genome-scale metabolic model of Thermus thermophilus HB8. It holds 6 reactions and 7 genes.
The model file names no subsystems; reactions are grouped by the subsystem or pathway that their identifiers have in BiGG, VMH, KEGG or MetaCyc, so a group may be only a fragment of its pathway.

1. Alanine racemase, EC 5.1.1.1
   L-Alanine <=> D-Alanine  (cytosol)
   Genes: YP_143328.1

2. L-alanine transaminase, EC 2.6.1.2
   2-Oxoglutarate + L-Alanine <=> L-Glutamate + Pyruvate  (cytosol)
   Genes: YP_143677.1

3. Aspartate transaminase, EC 2.6.1.1
   2-Oxoglutarate + L-Aspartate <=> L-Glutamate + Oxaloacetate  (cytosol)
   Genes: YP_143312.1 or YP_143439.1

4. E L-alanine-alpha-keto acid aminotransferase, EC 2.6.1.12
   L-Alanine + Oxaloacetate <=> L-Aspartate + Pyruvate  (cytosol)
   Genes: YP_143848.1

5. L-aspartate oxidase, EC 1.4.3.2
   L-Aspartate + H2O + O2 => Hydrogen peroxide + Ammonium + Oxaloacetate  (cytosol)
   Genes: YP_144249.1

6. Aspartate semialdehyde dehydrogenase  irreversible, EC 1.2.1.11
   4-Phospho-L-aspartate + H+ + NADPH => L-Aspartate 4-semialdehyde + NADP+ + Phosphate  (cytosol)
   Genes: YP_143811.1